Clusters of the STRING functional association network
Organism: Vibrio parahaemolyticus
Each line gives the genes, then the name.

fadB, KOH21078.1, fadJ, KOH17526.1, KOH17343.1 -> Lipid oxidation
rpsJ, RpsS, rpsC, KOH19453.1, rpsN, rpsH, rpsE, rpsK -> rRNA binding
KOH22247.1, KOH22248.1, KOH22249.1, KOH22250.1, KOH17339.1, KOH17340.1, KOH17341.1 -> Leucine catabolic process, and Acyl-CoA oxidase/dehydrogenase, middle domain
KOH17345.1, KOH17346.1, KOH17347.1, KOH17348.1, fabG-4 -> Enoyl-CoA hydratase/isomerase, and Acetohydroxy acid isomeroreductase, NADPH-binding domain
KOH24989.1, KOH23757.1, KOH22253.1, mmsB, mmsA -> Methylmalonate-semialdehyde dehydrogenase, and NAD-binding of NADP-dependent 3-hydroxyisobutyrate dehydrogenase
fabG, accD, fabV, accB, accC, KOH21077.1, KOH21339.1, KOH21340.1, KOH21341.1, KOH21342.1, KOH21343.1, KOH21344.1, KOH21345.1, KOH21346.1, KOH21591.1, KOH21348.1, KOH21349.1, KOH21350.1, KOH21351.1, KOH21352.1, KOH21353.1, fabG-2, KOH21355.1, KOH17769.1, KOH18137.1, tmk, KOH18139.1, KOH18140.1, KOH18141.1, acpP, fabG-3, fabD, KOH18144.1, accD-2, KOH18258.1, KOH18353.1, KOH18563.1, KOH17192.1, KOH17530.1, KOH17462.1 -> Mixed, incl. Fatty acid biosynthesis, and HotDog domain superfamily
fabG, accD, fabV, accB, accC, KOH21077.1, KOH21339.1, KOH21340.1, KOH21341.1, KOH21342.1, KOH21343.1, KOH21344.1, KOH21345.1, KOH21346.1, KOH21591.1, KOH21348.1, KOH21349.1, KOH21350.1, KOH21351.1, KOH21352.1, KOH21353.1, fabG-2, KOH21355.1, KOH17769.1, KOH18141.1, fabG-3, fabD, KOH18144.1, accD-2, KOH18258.1, KOH18353.1, KOH18563.1, KOH17192.1, KOH17530.1, KOH17462.1 -> Fatty acid biosynthesis, and HotDog domain superfamily
fabG, accD, fabV, accB, accC, KOH21077.1, KOH17769.1, KOH18141.1, fabG-3, fabD, KOH18144.1, accD-2, KOH18258.1, KOH18353.1, KOH18563.1, KOH17192.1, KOH17530.1, KOH17462.1 -> Fatty acid biosynthesis
fabG, fabV, KOH21077.1, KOH17769.1, KOH18141.1, fabG-3, fabD, KOH18144.1, KOH18258.1, KOH17192.1, KOH17462.1 -> Fatty acid synthase activity
KOH18141.1, fabG-3, fabD, KOH18144.1, KOH18258.1, KOH17462.1 -> 3-oxoacyl-[acyl-carrier-protein] synthase activity, and 3-oxoacyl-[acyl-carrier-protein] reductase (NADPH) activity
accD, accB, accC, accD-2, KOH18353.1 -> acetyl-CoA carboxylase activity
KOH21339.1, KOH21340.1, KOH21341.1, KOH21342.1, KOH21343.1, KOH21344.1, KOH21345.1, KOH21346.1, KOH21591.1, KOH21348.1, KOH21349.1, KOH21350.1, KOH21352.1, KOH21353.1, fabG-2, KOH21355.1 -> Mixed, incl. HotDog domain superfamily, and Beta-ketoacyl synthase, C-terminal domain
KOH21345.1, KOH21346.1, KOH21591.1, KOH21348.1, KOH21349.1, KOH21350.1, KOH21352.1, KOH21353.1, fabG-2, KOH21355.1 -> Mixed, incl. Beta-ketoacyl synthase, C-terminal domain, and HotDog domain superfamily
KOH21346.1, KOH21352.1, KOH21353.1, fabG-2, KOH21355.1 -> Beta-ketoacyl synthase, C-terminal domain, and FabA-like domain
KOH21345.1, KOH21591.1, KOH21348.1, KOH21349.1, KOH21350.1 -> Mixed, incl. Outer membrane lipoprotein carrier protein LolA, and acetyl-CoA biosynthetic process from acetate
KOH21339.1, KOH21340.1, KOH21341.1, KOH21342.1, KOH21343.1, KOH21344.1 -> Mixed, incl. Phosphopantetheine, and Beta-ketoacyl synthase, N-terminal
KOH18137.1, tmk, KOH18139.1, KOH18140.1, acpP -> Mixed, incl. Phosphopantetheine, and dTTP biosynthetic process
KOH24661.1, fghA, KOH24868.1, KOH24869.1, KOH22211.1, KOH20917.1, KOH20947.1, KOH20948.1, KOH21573.1, KOH21076.1, KOH21321.1, KOH19640.1, KOH17861.1, KOH18203.1, KOH18241.1, KOH18665.1, KOH17481.1, nrdG -> Mixed, incl. Iron-type alcohol dehydrogenase-like, and Glycine radical
KOH24868.1, KOH24869.1, KOH20947.1, KOH20948.1, KOH21321.1, KOH19640.1, KOH18241.1, KOH18665.1, KOH17481.1, nrdG -> Glycine radical, and Organic radical-activating enzymes
KOH24868.1, KOH24869.1, KOH20947.1, KOH20948.1, KOH19640.1 -> Glycine radical, and Organic radical-activating enzymes
KOH24661.1, fghA, KOH22211.1, KOH17861.1, KOH18203.1 -> Naphthalene degradation, and Aldehyde dehydrogenase, glutamic acid active site
gppA, ppnP, deoD, pyrC, KOH22893.1, KOH22894.1, tnaA, KOH22581.1, KOH22447.1, KOH21953.1, KOH21018.1, KOH21142.1, KOH21295.1, KOH21320.1, KOH21506.1, xapA, add, nudE, KOH19369.1, cpdB, KOH19512.1, nudF, KOH19578.1, KOH19579.1, KOH19580.1, thyA, cyaA, KOH17909.1, KOH18067.1, KOH18155.1, upp, deoD-2, KOH18468.1, KOH18469.1, deoC, KOH18572.1, pcm, surE, truD, mazG, relA, KOH17204.1, KOH17250.1, codB, KOH17252.1, KOH17291.1, KOH17377.1, KOH17539.1 -> Pyrimidine metabolism, and Purine metabolism
ppnP, deoD, pyrC, KOH22894.1, tnaA, KOH22447.1, KOH21018.1, KOH21142.1, KOH21295.1, KOH21320.1, KOH21506.1, xapA, add, cpdB, KOH19512.1, thyA, KOH18155.1, upp, deoD-2, KOH18468.1, KOH18469.1, deoC, KOH18572.1, pcm, surE, truD, KOH17204.1, KOH17250.1, codB, KOH17252.1, KOH17291.1, KOH17377.1 -> Pyrimidine metabolism, and Adenosine deaminase
ppnP, deoD, KOH22894.1, KOH22447.1, KOH21018.1, KOH21142.1, KOH21295.1, KOH21320.1, KOH21506.1, xapA, add, cpdB, KOH19512.1, thyA, KOH18155.1, upp, deoD-2, KOH18468.1, KOH18469.1, deoC, KOH17204.1, KOH17291.1, KOH17377.1 -> Pyrimidine metabolism, and Adenosine deaminase
ppnP, deoD, KOH22894.1, KOH22447.1, KOH21018.1, KOH21295.1, KOH21320.1, xapA, add, cpdB, KOH18155.1, upp, deoD-2, KOH18468.1, KOH18469.1, deoC, KOH17377.1 -> Pyrimidine metabolism, and Deoxyribonucleotide catabolic process
ppnP, KOH22894.1, KOH22447.1, KOH21018.1, KOH21295.1, KOH21320.1, add, cpdB, deoD-2, KOH17377.1 -> Mixed, incl. Uridine phosphorylase activity, and 5-Nucleotidase/apyrase
ppnP, KOH21018.1, KOH21295.1, deoD-2, KOH17377.1 -> Uridine phosphorylase activity, and Nucleoside phosphorylase, conserved site
deoD, xapA, KOH18468.1, KOH18469.1, deoC -> Deoxyribonucleotide catabolic process, and Purine-nucleoside phosphorylase activity
rplC, rplW, rplB, KOH19449.1, rplP, KOH19452.1, KOH19454.1, rplX, rplE, rplF, rplR, rpmD, rplO -> rRNA-binding, and Large ribosomal subunit
pyrC, tnaA, KOH17250.1, codB, KOH17252.1 -> Amidohydrolase family, and Cell pole
gppA, KOH22893.1, KOH22581.1, KOH21953.1, nudE, KOH19369.1, nudF, KOH19578.1, KOH19579.1, KOH19580.1, cyaA, KOH17909.1, KOH18067.1, mazG, relA, KOH17539.1 -> Purine metabolism, and Crp-type HTH domain
gppA, KOH22581.1, KOH19369.1, KOH17909.1, mazG, relA -> Guanosine tetraphosphate metabolic process, and CYTH domain
rplW, KOH19449.1, KOH19452.1, rplR, rpmD, rplO -> Large ribosomal subunit, and Nucleotide-binding alpha-beta plait domain superfamily
KOH22893.1, nudE, nudF, KOH19578.1, KOH19579.1, KOH19580.1, KOH17539.1 -> Mixed, incl. ADP-sugar diphosphatase activity, and Uncharacterised protein family (UPF0227)
KOH25227.1, trxA, KOH24727.1, KOH24774.1, ahpC, KOH24776.1, KOH24777.1, KOH24911.1, KOH24990.1, KOH24991.1, KOH24258.1, KOH22820.1, KOH22555.1, KOH22575.1, KOH22122.1, KOH22208.1, KOH22272.1, katG, KOH21926.1, bfr, KOH22010.1, trxB, KOH21303.1, KOH21531.1, KOH20659.1, KOH19292.1, KOH19308.1, KOH19363.1, KOH18239.1, KOH18240.1, wrbA, KOH18409.1, KOH18559.1, KOH18616.1, KOH17203.1, KOH17244.1, KOH17362.1 -> Mixed, incl. Glutathione metabolism, and Reactive oxygen species metabolic process
trxA, KOH24727.1, KOH24774.1, ahpC, KOH24776.1, KOH24777.1, KOH24911.1, KOH24990.1, KOH24258.1, KOH22820.1, KOH22575.1, KOH22122.1, KOH22208.1, katG, bfr, KOH22010.1, trxB, KOH21303.1, KOH19308.1, KOH19363.1, KOH18239.1, KOH18240.1, wrbA, KOH18409.1, KOH17362.1 -> Mixed, incl. Reactive oxygen species metabolic process, and Ferritin-like domain
trxA, KOH24774.1, ahpC, KOH24776.1, KOH24777.1, KOH24911.1, KOH24990.1, KOH24258.1, KOH22820.1, KOH22575.1, KOH22122.1, katG, bfr, KOH22010.1, trxB, KOH19308.1, KOH18239.1, KOH18240.1, KOH18409.1 -> Mixed, incl. Reactive oxygen species metabolic process, and C-terminal domain of 1-Cys peroxiredoxin
trxA, KOH24774.1, ahpC, KOH24911.1, KOH24990.1, KOH24258.1, KOH22820.1, KOH22575.1, KOH22122.1, katG, KOH22010.1, trxB, KOH18409.1 -> Reactive oxygen species metabolic process, and C-terminal domain of 1-Cys peroxiredoxin
trxA, KOH24774.1, ahpC, KOH24258.1, KOH22575.1, KOH22122.1, trxB -> Mixed, incl. C-terminal domain of 1-Cys peroxiredoxin, and Pyridine nucleotide-disulphide oxidoreductase
KOH24911.1, KOH24990.1, KOH22820.1, katG, KOH22010.1 -> Catalase activity, and Superoxide dismutase activity
